MapMan bin: Amino acid metabolism > biosynthesis > glutamate family > glutamate-derived amino acids > proline > alternative pathway
Species: Phyllostachys edulis
Database: MapMan bin assignment (PLAZA 5.0)
Identifier: 4.1.1.1.4.2
Parent bin: Amino acid metabolism > biosynthesis > glutamate family > glutamate-derived amino acids > proline
Child terms with annotated genes: Amino acid metabolism > biosynthesis > glutamate family > glutamate-derived amino acids > proline > alternative pathway > ornithine aminotransferase (3)

Amino acid metabolism > biosynthesis > glutamate family > glutamate-derived amino acids > proline > alternative pathway > ornithine aminotransferase (3):
PH02Gene32847 PH02Gene34785 PH02Gene34788
